Organism: Sinorhizobium glycinis. Proteins placed by automatic annotation (unreviewed entries).

Sub-pathway: CO(2) and NH(3) from urea (urease route)
Step 1 of 1: urease (EC 3.5.1.5). Genes: ureA (AU381_27515, A0A178Y6X5), ureB (AU381_27505, A0A178Y7C6), ureC (AU381_27490, A0A178Y7J1)
  urea + 2 H2O + H(+) = hydrogencarbonate + 2 NH4(+) [RHEA:20557]

Pathway: urea degradation (nitrogen metabolism) in Sinorhizobium glycinis.
